Organism: Candidatus Methanoperedens nitratireducens. Proteins placed by automatic annotation (unreviewed entries).

Sub-pathway: glycine from L-serine
Step 1 of 1: glycine hydroxymethyltransferase (EC 2.1.2.1). Genes: glyA (ANME2D_03283, A0A062V168), glyA (MNV_1850033, A0A284VMN9)
  (6R)-5,10-methylene-5,6,7,8-tetrahydrofolate + glycine + H2O = (6S)-5,6,7,8-tetrahydrofolate + L-serine [RHEA:15481]

Pathway: glycine biosynthesis (amino-acid biosynthesis) in Candidatus Methanoperedens nitratireducens.
